Organism: Laccaria amethystina LaAM-08-1. Proteins placed by automatic annotation (unreviewed entries).

Sub-pathway: L-leucine from 3-methyl-2-oxobutanoate
Step 2 of 4: 3-isopropylmalate dehydratase (EC 4.2.1.33). Genes: K443DRAFT_85266 (A0A0C9YDI4)
  (2R,3S)-3-isopropylmalate = (2S)-2-isopropylmalate [RHEA:32287]
Step 3 of 4: 3-isopropylmalate dehydrogenase (EC 1.1.1.85). Genes: K443DRAFT_130683 (A0A0C9XSL5)
  (2R,3S)-3-isopropylmalate + NAD(+) = 4-methyl-2-oxopentanoate + CO2 + NADH [RHEA:32271]

Pathway: L-leucine biosynthesis (amino-acid biosynthesis) in Laccaria amethystina LaAM-08-1.
